Glycolysis in Treponema pallidum sub pallidum Sea 81-4

Genome GCF_000604125.1 (Spirochaetota); 9 of 18 orthologous groups present.

- Hxk, Hexokinase (COG5026; EC 2.7.1.1): TPSEA814_RS02465 (WP_010881954.1, 444 aa)
- Pgi, Glucose-6-phosphate isomerase (COG0166; EC 5.3.1.9): TPSEA814_RS02320 (WP_010881924.1, 535 aa)
- PfkA, 6-phosphofructokinase, ATP- or PPi-dependent (COG0205; EC 2.7.1.11;EC 2.7.1.90): TPSEA814_RS00530 (WP_025267551.1, 461 aa), TPSEA814_RS02670 (WP_025267586.1, 573 aa)
- Fba, Fructose bisphosphate aldolase, class II (COG0191; EC 4.1.2.13): TPSEA814_RS03280 (WP_010882107.1, 332 aa)
- TpiA, Triosephosphate isomerase (COG0149; EC 5.3.1.1): TPSEA814_RS02645 (WP_010881984.1, 249 aa)
- GapA, Glyceraldehyde-3-phosphate dehydrogenase (COG0057; EC 1.2.1.12): TPSEA814_RS04185 (WP_010882288.1, 350 aa)
- Pgk, 3-phosphoglycerate kinase (COG0126; EC 2.7.2.3): TPSEA814_RS02650 (WP_010881985.1, 419 aa)
- GpmA, Phosphoglycerate mutase, BPG-dependent (COG0588; EC 5.4.2.11): TPSEA814_RS00870 (WP_010881615.1, 251 aa)
- Eno, Enolase (COG0148; EC 4.2.1.11): TPSEA814_RS04055 (WP_025267609.1, 432 aa)
Not found in this genome: Glk (COG0837), OxdD (COG2140), RbsK (COG0524), Pfk2 (COG4809), Fba1 (COG3588), FbaB (COG1830), GpmI (COG0696), ApgM (COG3635), PykF (COG0469)
